Prephenate biosynthesis in Paenibacillus agri

Class: Metabolic intermediate biosynthesis. Proteins placed by automatic annotation (unreviewed entries).

Sub-pathway: prephenate from chorismate
Step 1 of 1: chorismate mutase (EC 5.4.99.5). Genes: aroH (HPT30_23265, A0A850EUB5)
  chorismate = prephenate [RHEA:13897]
